3,4-dihydroxybenzoate biosynthesis in Amycolatopsis albispora

Class: Aromatic compound metabolism. Proteins placed by automatic annotation (unreviewed entries).

Sub-pathway: 3,4-dihydroxybenzoate from 3-dehydroquinate
Step 2 of 2: 3-dehydroshikimate dehydratase (EC 4.2.1.118). Genes: A4R43_06645 (A0A344L2H4)
  3-dehydroshikimate = 3,4-dihydroxybenzoate + H2O [RHEA:24848]
